Organism: Beta vulgaris
Source: MapMan bin assignment (PLAZA 5.0)

Genes assigned to this bin (2):
- EL10Ac1g00806
- EL10Ac9g21457

MapMan bin: Cell wall organisation > sporopollenin > biosynthesis > hydroxyalkyl alpha-pyrone synthase
Identifier: 21.8.1.5
Parent bin: Cell wall organisation > sporopollenin > biosynthesis
